Motor proteins - Lagenorhynchus albirostris (white-beaked dolphin)
KEGG pathway lalb04814
Organism: Lagenorhynchus albirostris (white-beaked dolphin) (Eukaryotes > Animals > Mammals > Artiodactyla)
Projected from a reference pathway through KEGG orthologs, so not all of it need apply to this organism.
Class: Cellular Processes > Cell motility

Genes
* DCTN1 (132531992): dynactin 1 [K04648]
* ACTB (132505602): actin beta/gamma 1 [K05692]
* ACTG1 (132511548): actin beta/gamma 1 [K05692]
* MYL1 (132522125): myosin light chain 1 [K05738]
* TNNC1 (132526940): troponin C, slow skeletal and cardiac muscles [K05865]
* 132504058: tubulin alpha-3 chain-like [K07374]
* TUBA8 (132528605): tubulin alpha-8 chain isoform X1 [K07374]
* TUBB1 (132505460): tubulin beta [K07375]
* TUBB3 (132509916): tubulin beta [K07375]
* 132516937: tubulin beta [K07375]
* TUBB4A (132517703): tubulin beta [K07375]
* TUBB4B (132523150): tubulin beta [K07375]
* TUBB (132527523): tubulin beta [K07375]
* TUBB2B (132527762): tubulin beta [K07375]
* 132527765: tubulin beta [K07375]
* TUBB6 (132532173): tubulin beta [K07375]
* MYO3B (132521537): myosin III [K08834; EC 2.7.11.1]
* MYO3A (132528821): myosin III [K08834; EC 2.7.11.1]
* TPM3 (132513479): tropomyosin 3 [K09290]
* MYL2 (132503975): myosin regulatory light chain 2 [K10351]
* MYH11 (132504850): myosin heavy chain 9/10/11/14 [K10352]
* MYH14 (132510097): myosin heavy chain 9/10/11/14 [K10352]
* MYH10 (132510892): myosin heavy chain 9/10/11/14 [K10352]
* MYH9 (132528626): myosin heavy chain 9/10/11/14 [K10352]
* ACTA1 (132507300): actin, alpha skeletal muscle [K10354]
* MYO1H (132504110): (RefSeq) unconventional myosin-Ih isoform X1 [K10356]
* MYO1D (132511063): (RefSeq) unconventional myosin-Id isoform X1 [K10356]
* MYO1C (132511754): (RefSeq) unconventional myosin-Ic isoform X1 [K10356]
* MYO1F (132518700): (RefSeq) unconventional myosin-If [K10356]
* MYO1E (132521397): (RefSeq) unconventional myosin-Ie [K10356]
* MYO1B (132522209): (RefSeq) unconventional myosin-Ib isoform X1 [K10356]
* MYO1G (132524880): (RefSeq) unconventional myosin-Ig [K10356]
* MYO1A (132528722): (RefSeq) unconventional myosin-Ia [K10356]
* MYO5B (132504121): myosin V [K10357]
* MYO5A (132521036): myosin V [K10357]
* MYO5C (132528568): myosin V [K10357]
* MYO6 (132530506): myosin VI [K10358]
* MYO7A (132526183): myosin VIIa [K10359]
* MYO9B (132517442): myosin IX [K10360]
* MYO9A (132522774): myosin IX [K10360]
* MYO15A (132510958): myosin XV [K10361]
* MYO15B (132511946): myosin XV [K10361]
* MYO18B (132504520): myosin XVIII [K10362]
* MYO18A (132511213): myosin XVIII [K10362]
* CAPZA1 (132514518): F-actin-capping protein subunit alpha [K10364]
* CAPZA2 (132524616): F-actin-capping protein subunit alpha [K10364]
* 132528235: F-actin-capping protein subunit alpha [K10364]
* CAPZA3 (132529492): F-actin-capping protein subunit alpha [K10364]
* CAPZB (132515169): F-actin-capping protein subunit beta [K10365]
* TNNT1 (132509813): troponin T, slow skeletal muscle [K10372]
* 132521635: tropomyosin 1 [K10373]
* TPM2 (132523545): tropomyosin 2 [K10374]
* TPM4 (132517419): tropomyosin 4 [K10375]
* TUBG1 (132511883): tubulin gamma [K10389]
* TUBG2 (132511884): tubulin gamma [K10389]
* TUBD1 (132511318): tubulin delta [K10390]
* TUBE1 (132530286): tubulin epsilon [K10391]
* KIF1C (132511851): kinesin family member 1 [K10392]
* KIF1B (132515244): kinesin family member 1 [K10392]
* KIF1A (132521959): kinesin family member 1 [K10392]
* KIF2B (132511275): kinesin family member 2/24 [K10393]
* KIF2C (132516230): kinesin family member 2/24 [K10393]
* KIF2A (132516842): kinesin family member 2/24 [K10393]
* KIF24 (132523730): kinesin family member 2/24 [K10393]
* KIF3A (132517054): kinesin family member 3A [K10394]
* KIF4A (132513997): kinesin family member 4 [K10395]
* KIF5C (132521839): kinesin family member 5 (plus-end-directed kinesin ATPase) [K10396; EC 5.6.1.3]
* KIF5B (132527283): kinesin family member 5 (plus-end-directed kinesin ATPase) [K10396; EC 5.6.1.3]
* KIF5A (132529380): kinesin family member 5 (plus-end-directed kinesin ATPase) [K10396; EC 5.6.1.3]
* KIF9 (132527066): kinesin family member 6/9 [K10397]
* KIF6 (132527311): kinesin family member 6/9 [K10397]
* KIF11 (132506870): kinesin family member 11 [K10398]
* KIF12 (132522777): kinesin family member 12 [K10399]
* KIF15 (132527141): kinesin family member 15 [K10400]
* KIF18A (132525203): kinesin family member 18A [K10401]
* KIF20B (132506833): kinesin family member 20 [K10402]
* KIF20A (132517090): kinesin family member 20 [K10402]
* KIF22 (132504936): kinesin family member 22 [K10403]
* KIF26B (132508328): kinesin family member 26 [K10404]
* KIF26A (132520924): kinesin family member 26 [K10404]
* KIFC1 (132527238): kinesin family member C1 (minus-end-directed kinesin ATPase) [K10405; EC 5.6.1.4]
* KIFC2 (132508250): kinesin family member C2/C3 [K10406]
* KIFC3 (132510335): kinesin family member C2/C3 [K10406]
* KLC3 (132510310): kinesin light chain [K10407]
* KLC1 (132521270): kinesin light chain [K10407]
* KLC2 (132525610): kinesin light chain [K10407]
* KLC4 (132527351): kinesin light chain [K10407]
* DNAH10 (132504279): dynein axonemal heavy chain [K10408]
* DNAH3 (132505800): dynein axonemal heavy chain [K10408]
* DNAH9 (132510720): dynein axonemal heavy chain [K10408]
* DNAH2 (132511169): dynein axonemal heavy chain [K10408]
* DNAH17 (132511531): dynein axonemal heavy chain [K10408]
* DNAH5 (132517940): dynein axonemal heavy chain [K10408]
* DNAH7 (132521516): dynein axonemal heavy chain [K10408]
* DNAH11 (132524761): dynein axonemal heavy chain [K10408]
* DNAH12 (132526899): dynein axonemal heavy chain [K10408]
* DNAH8 (132527306): dynein axonemal heavy chain [K10408]
* DNAH1 (132527801): dynein axonemal heavy chain [K10408]
* DNAH6 (132531917): dynein axonemal heavy chain [K10408]
* DNAI1 (132522655): dynein axonemal intermediate chain 1 [K10409]
* DNAL1 (132514531): dynein axonemal light chain 1 [K10411]
* DNAL4 (132529669): dynein axonemal light chain 4 [K10412]
* DYNC1H1 (132525636): dynein cytoplasmic 1 heavy chain [K10413]
* DYNC2H1 (132525372): dynein cytoplasmic 2 heavy chain [K10414]
* DYNC1I2 (132522305): dynein cytoplasmic 1 intermediate chain [K10415]
* DYNC1I1 (132524732): dynein cytoplasmic 1 intermediate chain [K10415]
* DYNC2LI1 (132531047): dynein cytoplasmic 2 light intermediate chain [K10417]
* DYNLL1 (132504264): dynein light chain LC8-type [K10418]
* DYNLL2 (132510869): dynein light chain LC8-type [K10418]
* DYNLRB1 (132505775): dynein light chain roadblock-type [K10419]
* DYNLRB2 (132509675): dynein light chain roadblock-type [K10419]
* DYNLT3 (132512989): dynein light chain Tctex-type 1/3 [K10420]
* DYNLT1 (132530693): dynein light chain Tctex-type 1/3 [K10420]
* DCTN2 (132529381): dynactin 2 [K10424]
* DCTN3 (132522965): dynactin 3 [K10425]
* DCTN4 (132517225): dynactin 4 [K10426]
* DCTN5 (132504970): dynactin 5 [K10427]
* DCTN6 (132512714): dynactin 6 [K10428]
* 132527755: dynactin 6 [K10428]
* DNAI2 (132511949): dynein axonemal intermediate chain 2 [K11143]
* CENPE (132519437): (RefSeq) centromere-associated protein E isoform X1 [K11498]
* TNNC2 (132505330): troponin C, skeletal muscle [K12042]
* TNNI2 (132525992): troponin I, fast skeletal muscle [K12043]
* TNNI3 (132509821): troponin I, cardiac muscle [K12044]
* TNNT2 (132507241): troponin T, cardiac muscle [K12045]
* TNNT3 (132525515): troponin T, fast skeletal muscle [K12046]
* ACTA2 (132507364): actin, aortic smooth muscle [K12313]
* ACTC1 (132518853): actin, alpha cardiac muscle [K12314]
* ACTG2 (132531138): actin, gamma-enteric smooth muscle [K12315]
* MYO10 (132518827): myosin X [K12559]
* MYL3 (132527075): myosin light chain 3 [K12749]
* MYL4 (132511545): myosin light chain 4 [K12750]
* MYL6B (132529427): myosin light chain 6 [K12751]
* MYL6 (132529428): myosin light chain 6 [K12751]
* MYL5 (132520105): myosin regulatory light chain 5 [K12753]
* MYL7 (132524868): myosin regulatory light chain 7 [K12754]
* MYL9 (132504920): myosin regulatory light chain 9 [K12755]
* MYL10 (132505154): myosin regulatory light chain 10 [K12756]
* MYL12B (132504078): myosin regulatory light chain 12 [K12757]
* 132504079: myosin regulatory light chain 12 [K12757]
* MYL11 (132506408): fast skeletal myosin light chain 2 [K12758]
* STARD9 (132519928): StAR-related lipid transfer protein 9 [K16491]
* HOOK3 (132512584): protein HOOK3 [K16536]
* ACTR1A (132507382): centractin [K16575]
* ACTR1B (132531045): centractin [K16575]
* ACTR10 (132515707): actin-related protein 10 [K16576]
* 132504251: BICD family-like cargo adapter [K16756]
* BICDL2 (132506509): BICD family-like cargo adapter [K16756]
* KIF23 (132522544): kinesin family member 23 [K17387]
* MYO16 (132508595): (RefSeq) unconventional myosin-XVI [K17481]
* KIF13B (132523902): kinesin family member 13 [K17914]
* KIF13A (132527681): kinesin family member 13 [K17914]
* KIF14 (132515647): kinesin family member 14 [K17915]
* KIF16B (132505608): kinesin family member 16B [K17916]
* KIF7 (132525737): kinesin family member 7 [K18806]
* KIF3B (132506137): kinesin family member 3B [K20196]
* KIF3C (132531741): kinesin family member 3C [K20197]
* KIF17 (132515151): kinesin family member 17 [K20198]
* MYO7B (132521889): myosin VIIb [K21868]
* KIF21B (132507299): kinesin family member 21 [K24185]
* KIF21A (132529694): kinesin family member 21 [K24185]
* KIF27 (132523753): kinesin family member 27 [K24186]
* MYH7B (132504678): myosin-7B isoform X1 [K24220]
* DNAI3 (132515514): dynein axonemal intermediate chain 3 [K24722]
* DNAI4 (132516134): dynein axonemal intermediate chain 4 [K24723]
* KIFAP3 (132510916): kinesin-associated protein 3 [K25388]
* DYNLT2 (132530786): dynein light chain Tctex-type 2 [K25419]
* DYNLT4 (132515555): dynein light chain Tctex-type 4 [K25420]
* DYNLT5 (132516136): dynein light chain Tctex-type 5 [K25421]
* MYO19 (132511778): myosin XIX [K25838]
* KIF18B (132510897): kinesin family member 18B [K26156]
* KIF19 (132511694): kinesin family member 19 [K26157]
